EMBL GEMs Sphingopyxis indica DS15: Nucleotide Salvage Pathway
Organism: Sphingopyxis indica DS15
61 reactions and 36 genes.
The model file names no subsystems; reactions are grouped by the subsystem or pathway that their identifiers have in BiGG, VMH, KEGG or MetaCyc, so a group may be only a fragment of its pathway.

1. Adenosine deaminase (ADA), EC 3.5.4.4
   Adenosine + H+ + H2O -> Inosine + Ammonium  (cytosol)
   Genes: WP_089216601.1

2. Insosine kinase (INSK), EC 2.7.1.73
   ATP + Inosine -> ADP + H+ + IMP  (cytosol)

3. Adenylate kinase (ADK1), EC 2.7.4.3
   AMP + ATP <-> 2 ADP  (cytosol)
   Genes: WP_089216131.1

4. Adentylate kinase (GTP) (ADK3), EC 2.7.4.4
   AMP + GTP <-> ADP + GDP  (cytosol)
   Genes: WP_089216131.1

5. Adenylate cyclase (ADNCYC), EC 4.6.1.1
   ATP -> CAMP + Diphosphate  (cytosol)
   Genes: WP_089214925.1

6. 3',5'-cyclic-nucleotide phosphodiesterase (PDE1), EC 3.1.4.53
   CAMP + H2O -> AMP + H+  (cytosol)
   Genes: WP_089214930.1 or WP_089217272.1

7. Adenosine kinase (ADNK1), EC 2.7.1.74
   Adenosine + ATP -> ADP + AMP + H+  (cytosol)
   Genes: WP_089216131.1

8. AMP nucleosidase (AMPN), EC 3.2.2.4
   AMP + H2O -> Adenine + Alpha-D-Ribose 5-phosphate  (cytosol)
   Genes: WP_089217282.1

9. Adenine phosphoribosyltransferase (ADPT), EC 2.4.2.8
   Adenine + 5-Phospho-alpha-D-ribose 1-diphosphate -> AMP + Diphosphate  (cytosol)
   Genes: WP_089214519.1

10. ATP amine hydrolysis (spontaneous) (ATPHs), EC 3.5.4.18
   ATP + H+ + H2O -> ITP + Ammonium  (cytosol)
   Genes: none (spontaneous)

11. Adentylate kinase (ITP) (ADK4)
   AMP + ITP <-> ADP + IDP  (cytosol)
   Genes: WP_089216131.1

12. Nucleoside triphosphate pyrophosphorylase (itp) (NTPP9), EC 3.6.1.8
   H2O + ITP -> H+ + IMP + Diphosphate  (cytosol)
   Genes: WP_089215672.1

13. Cytosine deaminase (CSND), EC 3.5.4.1
   Cytosine + H+ + H2O -> Ammonium + Uracil  (cytosol)
   Genes: WP_089215879.1

14. Deoxyuridine phosphorylase (DURIPP), EC 2.4.2.4
   Deoxyuridine + Phosphate <-> 2-Deoxy-D-ribose 1-phosphate + Uracil  (cytosol)

15. Purine-nucleoside phosphorylase (Deoxyinosine) (PUNP6), EC 2.4.2.4
   Deoxyinosine + Phosphate <-> 2-Deoxy-D-ribose 1-phosphate + Hypoxanthine  (cytosol)

16. Hypoxanthine dehydrogenase (HXAND), EC 1.17.1.4
   H2O + Hypoxanthine + NAD+ -> H+ + NADH + Xanthine  (cytosol)
   Genes: WP_089214320.1 or WP_089216830.1

17. Xanthine dehydrogenase (XAND), EC 1.17.1.4
   H2O + NAD+ + Xanthine -> H+ + NADH + Urate  (cytosol)
   Genes: WP_089214320.1 or WP_089216830.1

18. Cytidylate kinase (CMP) (CYTK1), EC 2.7.4.25
   ATP + CMP <-> ADP + CDP  (cytosol)
   Genes: WP_089213991.1 or WP_089214971.1

19. Nucleoside-diphosphate kinase (ATP:CDP) (NDPK3), EC 2.7.4.6
   ATP + CDP <-> ADP + CTP  (cytosol)
   Genes: WP_089214569.1 or WP_089216131.1

20. Nucleoside triphosphate pyrophosphorylase (ctp) (NTPP4), EC 3.6.1.8
   CTP + H2O -> CMP + H+ + Diphosphate  (cytosol)
   Genes: WP_089214596.1 or WP_089216485.1

21. Ribonucleoside-diphosphate reductase (CDP) (RNDR3), EC 1.17.4.1
   CDP + Reduced thioredoxin -> DCDP + H2O + Oxidized thioredoxin  (cytosol)
   Genes: WP_089215207.1

22. Cytidylate kinase (dCMP) (CYTK2), EC 2.7.4.25
   ATP + DCMP <-> ADP + DCDP  (cytosol)
   Genes: WP_089213991.1 or WP_089214971.1

23. Nucleoside-diphosphate kinase (ATP:dCDP) (NDPK7), EC 2.7.4.6
   ATP + DCDP <-> ADP + DCTP  (cytosol)
   Genes: WP_089214569.1 or WP_089216131.1

24. DCTP deaminase (DCTPD), EC 3.5.4.13
   DCTP + H+ + H2O -> DUTP + Ammonium  (cytosol)
   Genes: WP_089214363.1

25. DUTP diphosphatase (DUTPDP), EC 3.6.1.23
   DUTP + H2O -> DUMP + H+ + Diphosphate  (cytosol)
   Genes: WP_089215901.1

26. Thymidylate synthase (TMDS), EC 2.1.1.45
   DUMP + 5,10-Methylenetetrahydrofolate -> 7,8-Dihydrofolate + DTMP  (cytosol)
   Genes: WP_089214802.1 or WP_089216277.1

27. DTMP kinase (DTMPK), EC 2.7.4.9
   ATP + DTMP <-> ADP + DTDP  (cytosol)
   Genes: WP_089214591.1

28. Nucleoside-diphosphate kinase (ATP:dTDP) (NDPK4), EC 2.7.4.6
   ATP + DTDP <-> ADP + DTTP  (cytosol)
   Genes: WP_089214569.1 or WP_089216131.1

29. Nucleoside triphosphate pyrophosphorylase (dttp) (NTPP7), EC 3.6.1.19
   DTTP + H2O -> DTMP + H+ + Diphosphate  (cytosol)
   Genes: WP_089214596.1

30. Uridylate kinase (dUMP) (URIDK2r), EC 2.7.4.9
   ATP + DUMP <-> ADP + DUDP  (cytosol)
   Genes: WP_089213991.1 or WP_089214591.1 or WP_089214971.1

31. Nucleoside-diphosphate kinase (ATP:dUDP) (NDPK6), EC 2.7.4.6
   ATP + DUDP <-> ADP + DUTP  (cytosol)
   Genes: WP_089214569.1 or WP_089216131.1

32. Nucleoside triphosphate pyrophosphorylase (dctp) (NTPP3), EC 3.6.1.65
   DCTP + H2O -> DCMP + H+ + Diphosphate  (cytosol)
   Genes: WP_089214596.1 or WP_089216485.1

33. Deoxyadenosine deaminase (DADA), EC 3.5.4.4
   Deoxyadenosine + H+ + H2O -> Deoxyinosine + Ammonium  (cytosol)
   Genes: WP_089216601.1

34. Deoxycytidine deaminase (DCYTD), EC 3.5.4.5
   Deoxycytidine + H+ + H2O -> Deoxyuridine + Ammonium  (cytosol)
   Genes: WP_089214364.1

35. Deoxyuridine kinase (ATP:Deoxyuridine) (DURIK1), EC 2.7.1.21
   ATP + Deoxyuridine -> ADP + DUMP + H+  (cytosol)
   Genes: WP_089215270.1

36. Diguanylate cyclase (DGUNC)
   2 GTP -> 2 Diphosphate + Cyclic diguanosine monophosphate  (cytosol)
   Genes: WP_089214007.1 or WP_089214084.1 or WP_089215353.1 or WP_089215439.1 or WP_089215528.1 or WP_089216684.1 or WP_089217240.1

37. GTP amine hydrolysis (spontaneous) (GTPHs)
   GTP + H+ + H2O -> Ammonium + XTP  (cytosol)
   Genes: none (spontaneous)

38. Nucleoside triphosphate pyrophosphorylase (xtp) (NTPP11), EC 3.6.1.66
   H2O + XTP -> H+ + Diphosphate + Xanthosine 5'-phosphate  (cytosol)
   Genes: WP_089215672.1

39. Linear diguanylate phosphodiesterase (LDGUNPD)
   H2O + 5-Phosphoguanylyl(3->5)guanosine -> 2 GMP + H+  (cytosol)

40. Guanylate kinase (GMP:ATP) (GK1), EC 2.7.4.8
   ATP + GMP <-> ADP + GDP  (cytosol)
   Genes: WP_089217005.1

41. Nucleoside-diphosphate kinase (ATP:GDP) (NDPK1), EC 2.7.4.6
   ATP + GDP <-> ADP + GTP  (cytosol)
   Genes: WP_089214569.1 or WP_089216131.1

42. Nucleoside-diphosphate kinase (ATP:UDP) (NDPK2), EC 2.7.4.6
   ATP + UDP <-> ADP + UTP  (cytosol)
   Genes: WP_089214569.1 or WP_089216131.1

43. Nucleoside triphosphate pyrophosphorylase (utp) (NTPP8), EC 3.6.1.8
   H2O + UTP -> H+ + Diphosphate + UMP  (cytosol)
   Genes: WP_089214596.1

44. 5'-nucleotidase (UMP) (NTD2), EC 3.1.3.5
   H2O + UMP -> Phosphate + Uridine  (cytosol)
   Genes: WP_089216051.1

45. UMP kinase (UMPK), EC 2.7.4.4
   ATP + UMP <-> ADP + UDP  (cytosol)
   Genes: WP_089213991.1 or WP_089214971.1

46. Nicotinate-nucleotide adenylyltransferase (NNATr), EC 2.7.7.18
   ATP + H+ + Nicotinate D-ribonucleotide <-> Deamino-NAD+ + Diphosphate  (cytosol)
   Genes: WP_089217030.1

47. 5'-nucleotidase (CMP) (NTD4), EC 3.1.3.91
   CMP + H2O -> Cytidine + Phosphate  (cytosol)
   Genes: WP_089216051.1

48. Cytidine deaminase (CYTD), EC 3.5.4.5
   Cytidine + H+ + H2O -> Ammonium + Uridine  (cytosol)
   Genes: WP_089214364.1

49. Nucleoside triphosphate pyrophosphorylase (gtp) (NTPP2), EC 3.6.1.8
   GTP + H2O -> GMP + H+ + Diphosphate  (cytosol)
   Genes: WP_089214596.1

50. Nucleoside triphosphate pyrophosphorylase (atp) (NTPP6), EC 3.6.1.8
   ATP + H2O -> AMP + H+ + Diphosphate  (cytosol)
   Genes: WP_089214596.1

51. Ribonucleoside-diphosphate reductase (ADP) (RNDR1), EC 1.17.4.1
   ADP + Reduced thioredoxin -> DADP + H2O + Oxidized thioredoxin  (cytosol)
   Genes: WP_089215207.1

52. Deoxyadenylate kinase (DADK), EC 2.7.4.3
   ATP + DAMP <-> ADP + DADP  (cytosol)
   Genes: WP_089215411.1 or WP_089216131.1

53. Nucleoside-diphosphate kinase (ATP:dADP) (NDPK8), EC 2.7.4.6
   ATP + DADP <-> ADP + DATP  (cytosol)
   Genes: WP_089214569.1 or WP_089216131.1

54. Nucleoside triphosphate pyrophosphorylase (datp) (NTPP5), EC 3.6.1.19
   DATP + H2O -> DAMP + H+ + Diphosphate  (cytosol)
   Genes: WP_089214596.1

55. Ribonucleoside-diphosphate reductase (GDP) (RNDR2), EC 1.17.4.1
   GDP + Reduced thioredoxin -> DGDP + H2O + Oxidized thioredoxin  (cytosol)
   Genes: WP_089215207.1

56. Deoxyguanylate kinase (dGMP:ATP) (DGK1), EC 2.7.4.8
   ATP + DGMP <-> ADP + DGDP  (cytosol)
   Genes: WP_089217005.1

57. Nucleoside-diphosphate kinase (ATP:dGDP) (NDPK5), EC 2.7.4.6
   ATP + DGDP <-> ADP + DGTP  (cytosol)
   Genes: WP_089214569.1 or WP_089216131.1

58. Nucleoside triphosphate pyrophosphorylase (dgtp) (NTPP1), EC 3.6.1.19
   DGTP + H2O -> DGMP + H+ + Diphosphate  (cytosol)
   Genes: WP_089214596.1

59. Nucleoside triphosphate tripolyhydrolase (NTPTP1), EC 3.1.5.1
   DGTP + H2O -> Deoxyguanosine + Inorganic triphosphate  (cytosol)
   Genes: WP_089215048.1

60. Ribonucleoside-diphosphate reductase (UDP) (RNDR4), EC 1.17.4.1
   Reduced thioredoxin + UDP -> DUDP + H2O + Oxidized thioredoxin  (cytosol)
   Genes: WP_089215207.1

61. Thymidine kinase (ATP:thymidine) (TMDK1), EC 2.7.1.21
   ATP + Thymidine -> ADP + DTMP + H+  (cytosol)
   Genes: WP_089215270.1